# Protein modification > phosphorylation > TKL protein kinase superfamily > LRR-X protein kinase families > protein kinase (LRR-Xb)

Organism: Setaria italica
Source: MapMan bin assignment (PLAZA 5.0)

Genes assigned to this bin (21):
- Seita.1G050900
- Seita.1G085300
- Seita.1G085400
- Seita.1G085500
- Seita.1G085600
- Seita.1G085700
- Seita.1G085800
- Seita.1G118600
- Seita.1G242000
- Seita.2G001000
- Seita.2G165600
- Seita.2G377800
- Seita.3G019900
- Seita.4G251200
- Seita.4G251500
- Seita.5G428100
- Seita.6G117300
- Seita.6G156200
- Seita.8G046800
- Seita.9G296000
- Seita.J023100

Identifier: 18.4.1.10.2
Parent bin: Protein modification > phosphorylation > TKL protein kinase superfamily > LRR-X protein kinase families
